# Nicotinate and nicotinamide metabolism - Pseudoxanthomonas spadix
KEGG pathway psd00760
Organism: Pseudoxanthomonas spadix (Prokaryotes > Bacteria > other Gammaproteobacteria > Pseudoxanthomonas)
The steps and any description are KEGG's general ones. This genome's genes are matched to them by orthology.
Class: Metabolism > Metabolism of cofactors and vitamins

[NAD biosynthesis, aspartate => quinolinate => NAD (module M00115, partly present)]
(1) L-Aspartate => Iminoaspartate. Reaction R00481 or R07410 or R07407. No gene is listed for this step.
(2) Iminoaspartate => Quinolinate. Reaction R04292. No gene is listed for this step.
(3) Quinolinate => Nicotinate D-ribonucleotide. Nicotinate D-ribonucleotide + Diphosphate + CO2 <=> Quinolinate + 5-Phospho-alpha-D-ribose 1-diphosphate (R03348, EC 2.4.2.19). Catalysed by nicotinate-nucleotide pyrophosphorylase (carboxylating): DSC_12365.
(4) Nicotinate D-ribonucleotide <=> Deamino-NAD+. ATP + Nicotinate D-ribonucleotide <=> Diphosphate + Deamino-NAD+ (R03005, EC 2.7.7.18). Catalysed by nicotinate-nucleotide adenylyltransferase: nadD (DSC_11295).
(5) Deamino-NAD+ => NAD+. ATP + Deamino-NAD+ + L-Glutamine + H2O <=> AMP + Diphosphate + NAD+ + L-Glutamate (R00257, EC 6.3.5.1). Catalysed by NAD+ synthase (glutamine-hydrolysing): DSC_05050.

[Further reactions]
  Succinate semialdehyde => Succinate. Succinate semialdehyde + NAD+ + H2O <=> Succinate + NADH + H+ (R00713, EC 1.2.1.16). Catalysed by succinate-semialdehyde dehydrogenase / glutarate-semialdehyde dehydrogenase: DSC_07725.
  Succinate semialdehyde => Succinate. Succinate semialdehyde + NADP+ + H2O <=> Succinate + NADPH + H+ (R00714, EC 1.2.1.16, 1.2.1.79). Catalysed by succinate-semialdehyde dehydrogenase / glutarate-semialdehyde dehydrogenase: DSC_07725.
  Nicotinate D-ribonucleotide <=> Nicotinate. Nicotinate D-ribonucleotide + Diphosphate + ADP + Orthophosphate <=> Nicotinate + 5-Phospho-alpha-D-ribose 1-diphosphate + ATP + H2O + H+ (R01724, EC 6.3.4.21). Catalysed by nicotinate phosphoribosyltransferase: DSC_02750.
  Nicotinate D-ribonucleotide => Nicotinate D-ribonucleoside. Nicotinate D-ribonucleotide + H2O <=> Nicotinate D-ribonucleoside + Orthophosphate (R03346, EC 3.1.3.5). Catalysed by 5'-nucleotidase: DSC_08445; 5'/3'-nucleotidase: surE (DSC_10625).
  Deamino-NAD+ => Nicotinate D-ribonucleotide. Deamino-NAD+ + H2O <=> AMP + Nicotinate D-ribonucleotide (R03004, EC 3.6.1.22, 3.6.1.9). Catalysed by NAD+ diphosphatase: DSC_14260; nucleoside triphosphate diphosphatase: mazG (DSC_05345).
  Nicotinamide => Nicotinate. Nicotinamide + H2O <=> Nicotinate + Ammonia (R01268, EC 3.5.1.19). Catalysed by nicotinamidase/pyrazinamidase: DSC_00790.
  NAD+ => Nicotinamide D-ribonucleotide. NAD+ + H2O <=> AMP + Nicotinamide D-ribonucleotide (R00103, EC 3.6.1.22, 3.6.1.9). Catalysed by NAD+ diphosphatase: DSC_14260; nucleoside triphosphate diphosphatase: mazG.
  Nicotinamide D-ribonucleotide <=> NAD+. ATP + Nicotinamide D-ribonucleotide <=> Diphosphate + NAD+ (R00137, EC 2.7.7.18). Catalysed by nicotinate-nucleotide adenylyltransferase: nadD.
  NAD+ => NADP+. ATP + NAD+ <=> ADP + NADP+ (R00104, EC 2.7.1.23). Catalysed by NAD+ kinase: ppnK (DSC_08440).
  NAD+ <=> NADP+. NADPH + NAD+ + H+ <=> NADP+ + NADH + H+ (R13176, EC 7.1.1.1). Catalysed by proton-translocating NAD(P)+ transhydrogenase subunit alpha: DSC_13015, DSC_13035; proton-translocating NAD(P)+ transhydrogenase subunit beta: DSC_13010.
  Nicotinamide D-ribonucleotide => Nicotinate D-ribonucleotide. Nicotinamide D-ribonucleotide + H2O <=> Nicotinate D-ribonucleotide + Ammonia (R02322, EC 3.5.1.42). Catalysed by nicotinamide-nucleotide amidase: DSC_06775.
  Nicotinamide D-ribonucleotide => Nicotinamide-beta-riboside. Nicotinamide D-ribonucleotide + H2O <=> Nicotinamide-beta-riboside + Orthophosphate (R02323, EC 3.1.3.5). Catalysed by 5'-nucleotidase: DSC_08445; 5'/3'-nucleotidase: surE.

[Modules complete in this genome]
  NAD biosynthesis, tryptophan => quinolinate => NAD (M00912)
